Exchange and demand reactions in Herbaspirillum rhizosphaerae UMS 37
Subsystem of EMBL GEMs Herbaspirillum rhizosphaerae UMS 37, a genome-scale metabolic model of Herbaspirillum rhizosphaerae UMS 37. It holds 167 reactions.

Boundary reactions, extracellular space, both ways: D-Glucose; H2O; H+; 2-Phosphoglycolate; 3,4-Dihydroxybenzoate; 3,4-Dihydroxy-trans-cinnamate; L-Leucine; 3 Hydroxyphenylacetic acid; 3-Oxoadipate; 4-Hydroxybenzoate; L-Alanine; Chloride; L-alanine-D-glutamate-meso-2,6-diaminoheptanedioate-D-alanine; L-Arabinose; 4-Aminobutanoate; Acetaldehyde; Acetate; Choline; N-Acetylneuraminate; Phosphate; Ammonium; Adenine; Acetamide; 2-Oxoglutarate; L-Malate; D-Alanyl-D-alanine; L-Asparagine; D-Alanine; L-Glutamine; L-Threonine; Cys-Gly; Maltose; D Arabinose; Fe3+; L-Lysine; L-Aspartate; L-Phenylalanine; Arsenite; Arsenate; Potassium; L-Proline; Cellobiose; Methanol; Butanesulfonate; Butanesulfonate; Butyrate (n-C4:0); Benzoate; Calcium; 1,5-Diaminopentane; Choline sulfate; Citrate; Magnesium; Mn2+; Co2+; Zinc; Succinate; Formate; Cold adapted KDO(2)-lipid (A); Oxalate; CO2; Core oligosaccharide lipid A; Coniferol; Cu2+; Cu+; Cyanate; O2; L-Glutamate; Decanoate (n-C10:0); Dihydroxyacetone; D-Galacturonate; Hexadecanoate (n-C16:0); Ethanesulfonate; Ethanesulfonate; Ethanol; H2; Fe2+; Enterochelin; Fe-enterobactin; D-Fructose; Fumarate; D-Glucose 1-phosphate; Sn-Glycero-3-phosphocholine; Sn-Glycero-3-phospho-1-inositol; Glycerophosphoserine; Alpha-D-Galactose 1-phosphate; D-Galactose; D-Galactonate; D Galactarate; D-Galactarate; Reduced glutathione; D-Gluconate; D Gluconate; D-Glucarate; D-Glucuronate; Glycerol 3-phosphate; Glycine betaine; Glycerol 2-phosphate; (R)-Glycerate; Glycerol; 4-Amino-4-deoxy-L-arabinose modified core oligosaccharide lipid A (G. metallireducens, variant 1); Oxidized glutathione; Hydrogen peroxide; Guanine; Hydrogen sulfide; Hexanesulfonate; L-Histidine; 4-Hydroxyphenylacetate; Hypoxanthine; Taurine; Isocitrate; L-Isoleucine; Isethionic acid; Isethionate; KDO(2)-lipid IV(A); KDO(2)-lipid (A); Hepta-acylated core oligosaccharide lipid A (E. coli); Hepta-acylated KDO(2)-lipid (A); D-Malate; Maltoheptaose; L-Methionine; L methionine R oxide; Molybdate; Methanesulfonate; Nitrite; Nitrate; Nitric oxide; Oxaloacetate; Undecaprenyl diphosphate galactose-rhamnose-mannose-abequose-acetyl; Octanoate (n-C8:0); Orotate; Phenylacetic acid; Phthiocerol dimycocerosate A (Mtb); (R)-Pantothenate; Propionate (n-C3:0); L-Prolinylglycine; Putrescine; Pyruvate; Sulfate; Urate; L-Tryptophan; L-Valine; Raffinose; Ribitol; D-Ribose; Salmochelin-S4; D-Sorbitol; Shikimate; Sulfite; Sulfur; Sulfoacetate.
Boundary reactions, extracellular space, both ways: Sulfoacetate; Trans 4 Hydroxycinnamate; Toluene; Trehalose; Thiosulfate; Uracil; Xanthine; D-Xylose.
Boundary reactions, cytosol, leaves the system: 2-Octaprenyl-6-hydroxyphenol; P-Cresol; 4-Hydroxy-benzyl alcohol; 5'-deoxyribose; Aminoacetaldehyde; Bis-molybdopterin guanine dinucleotide; Heme O; Lipoate (protein bound); Siroheme.